L-arginine degradation via ADI pathway in Photobacterium ganghwense

Class: Amino-acid degradation. Proteins placed by automatic annotation (unreviewed entries).

Sub-pathway: carbamoyl phosphate from L-arginine
Step 1 of 2: arginine deiminase (EC 3.5.3.6). Genes: arcA (ABT57_03115, A0A0J1HI10)
  L-arginine + H2O = L-citrulline + NH4(+) [RHEA:19597]
